Molybdopterin biosynthesis in Rhodoblastus SSC7

Genome GCA_013693735.1 (Alphaproteobacteria); 7 of 12 orthologous groups present.

- MoaA, GTP 3',8-cyclase MoaA (COG2896; EC 4.1.99.22): HZY79_14620 (QLP98359.1, 338 aa)
- MoaC, Molybdenum cofactor biosynthesis enzyme MoaC (COG0315; EC 4.6.1.17): HZY79_11795 (QLP97922.1, 162 aa)
- MoaE, Molybdopterin synthase catalytic subunit MoaE (COG0314; EC 2.8.1.12): HZY79_09390 (QLP97559.1, 154 aa)
- MobA, Molybdopterin-guanine dinucleotide biosynthesis protein A (COG0746; EC 2.7.7.77): HZY79_09785 (QLP97622.1, 208 aa)
- ThiF, Molybdopterin biosynthesis adenylyltransferase (COG0476; EC 2.7.7.80): HZY79_01870 (QLP96395.1, 263 aa)
- MoeA, Molybdopterin Mo-transferase (COG0303; EC 2.10.1.1): HZY79_04850 (QLP96859.1, 713 aa), HZY79_09970 (QLP97648.1, 536 aa), HZY79_11790 (QLP97921.1, 400 aa)
- MoaB, Molybdopterin adenylyltransferase MoaB/MogA (COG0521; EC 2.7.7.75): HZY79_00785 (QLP98622.1, 172 aa)
Not found in this genome: ModA (COG0725), ModB (COG4149), ModC (COG4148), MoaD (COG1977), MobB (COG1763)
